Phosphatidylglycerol biosynthesis in Xiphorhynchus elegans

Class: Phospholipid metabolism. Proteins placed by automatic annotation (unreviewed entries).

Sub-pathway: phosphatidylglycerol from CDP-diacylglycerol
Step 1 of 2: CDP-diacylglycerol--glycerol-3-phosphate 1-phosphatidyltransferase (EC 2.7.8.5). Genes: Pgs1 (XIPELE_R03576, A0A7L3P3K1)
  a CDP-1,2-diacyl-sn-glycerol + sn-glycerol 3-phosphate = a 1,2-diacyl-sn-glycero-3-phospho-(1'-sn-glycero-3'-phosphate) + CMP + H(+) [RHEA:12593]
